Organism: Thermovibrio ammonificans HB-1, genome GCF_000185805.1 (Aquificota); 6 of 11 orthologous groups of one pathway present.

- Cdd, Cytidine deaminase (COG0295; EC 3.5.4.5): THEAM_RS01655 (WP_013537083.1, 124 aa)
  (1) cytidine + H2O + H(+) = uridine + NH4(+). (2) 2'-deoxycytidine + H2O + H(+) = 2'-deoxyuridine + NH4(+)
- SsnA, Cytosine deaminase (COG0402; EC 3.5.4.1): THEAM_RS01860 (WP_013537118.1, 374 aa)
  cytosine + H2O + H(+) = uracil + NH4(+)
- Upp, Uracil phosphoribosyltransferase (COG0035; EC 2.4.2.9): THEAM_RS02900 (WP_013537329.1, 221 aa)
  UMP + diphosphate = 5-phospho-alpha-D-ribose 1-diphosphate + uracil
- DeoA, Thymidine phosphorylase (COG0213; EC 2.4.2.4): THEAM_RS00535 (WP_013536866.1, 423 aa)
  thymidine + phosphate = 2-deoxy-alpha-D-ribose 1-phosphate + thymine
- NrdB, Ribonucleotide reductase beta subunit (COG0208; EC 1.17.4.1): THEAM_RS07835 (WP_013538297.1, 352 aa)
  a 2'-deoxyribonucleoside 5'-diphosphate + [thioredoxin]-disulfide + H2O = a ribonucleoside 5'-diphosphate + [thioredoxin]-dithiol
- NrdA, Ribonucleotide reductase alpha subunit (COG0209; EC 1.17.4.1): THEAM_RS04955 (WP_013537738.1, 568 aa), THEAM_RS07845 (WP_013538299.1, 764 aa)
  a 2'-deoxyribonucleoside 5'-diphosphate + [thioredoxin]-disulfide + H2O = a ribonucleoside 5'-diphosphate + [thioredoxin]-dithiol
Not found in this genome: PyrR (COG2065), Udk (COG0572), Tdk (COG1435), Udp (COG2820), URH1 (COG1957)

Pathway or system: Pyrimidine salvage.
